leiomyosarcoma
Mus musculus, Rat Genome Database disease ontology annotations

A smooth muscle cancer that can arise almost anywhere in the body, but is most common in the uterus, abdomen, or pelvis.

Identifier: DOID:1967
Synonyms: leiomyosarcomas
Parent terms: is a sarcoma; is a smooth muscle cancer
Child terms with annotated genes: Carney Triad (3)
Evidence codes: ISO sequence orthology

Genes annotated directly (15):
- Amhr2 (anti-Mullerian hormone type 2 receptor): ISO PMID:17988723
- Cdkn2a (cyclin dependent kinase inhibitor 2A): ISO PMID:18156978
- Chek2 (checkpoint kinase 2): ISO from ClinVar PMID:10617473
- Csf3 (colony stimulating factor 3 (granulocyte)): ISO from CTD PMID:9774950
- Dmd (dystrophin, muscular dystrophy): ISO from CTD PMID:24793134
- Fancm (Fanconi anemia, complementation group M): ISO from ClinVar PMID:17289582
- Flt1 (FMS-like tyrosine kinase 1): severity, ISO PMID:15823121
- Hmga1 (high mobility group AT-hook 1): ISO from CTD PMID:18645019
- Kit (Kit proto-oncogene receptor tyrosine kinase): ISO PMID:17367465
- Med12 (mediator complex subunit 12): ISO PMID:26891131
- Ptgs2 (prostaglandin-endoperoxide synthase 2): ISO from CTD PMID:18645019
- Tert (telomerase reverse transcriptase): ISO PMID:10652422
- Trp53 (transformation related protein 53): ISO from ClinVar PMID:12826609
- Usp18 (ubiquitin specific peptidase 18): ISO from CTD PMID:26555296
- Xrn2 (5'-3' exoribonuclease 2): ISO PMID:24485798

Further genes annotated to more specific terms (3):
Sdhb Sdhc Sdha
